Porphyrin metabolism - Brevundimonas mediterranea
KEGG pathway bmed00860
Organism: Brevundimonas mediterranea (Prokaryotes > Bacteria > Alphaproteobacteria > Brevundimonas)
Derived from the reference map by orthology, which does not show that the pathway is active here.
Class: Metabolism > Metabolism of cofactors and vitamins

Heme biosynthesis, plants and bacteria, glutamate => heme (module M00121, partly present):
1. L-Glutamate => L-Glutamyl-tRNA(Glu). tRNA(Glu) + L-Glutamate + ATP <=> L-Glutamyl-tRNA(Glu) + Diphosphate + AMP (R05578, EC 6.1.1.17). Catalysed by glutamyl-tRNA synthetase: GYM46_13085, GYM46_14860.
2. L-Glutamyl-tRNA(Glu) => (S)-4-Amino-5-oxopentanoate. Reaction R04109. No gene is listed for this step.
3. (S)-4-Amino-5-oxopentanoate => 5-Aminolevulinate. Reaction R02272. No gene is listed for this step.
4. 5-Aminolevulinate => Porphobilinogen. 2 5-Aminolevulinate <=> Porphobilinogen + 2 H2O (R00036, EC 4.2.1.24). Catalysed by porphobilinogen synthase: hemB (GYM46_14935).
5. Porphobilinogen => Hydroxymethylbilane. 4 Porphobilinogen + H2O <=> Hydroxymethylbilane + 4 Ammonia (R00084, EC 2.5.1.61). Catalysed by hydroxymethylbilane synthase: hemC (GYM46_04640).
6. Hydroxymethylbilane => Uroporphyrinogen III. Hydroxymethylbilane <=> Uroporphyrinogen III + H2O (R03165, EC 4.2.1.75). Catalysed by uroporphyrinogen-III synthase: GYM46_04645.
7. Uroporphyrinogen III => Coproporphyrinogen III. Uroporphyrinogen III <=> Coproporphyrinogen III + 4 CO2 (R03197, EC 4.1.1.37). Catalysed by uroporphyrinogen decarboxylase: GYM46_07450.
8. Coproporphyrinogen III => Protoporphyrinogen IX. Coproporphyrinogen III + Oxygen <=> Protoporphyrinogen IX + 2 CO2 + 2 H2O (R03220, EC 1.3.3.3). Catalysed by coproporphyrinogen III oxidase: hemF (GYM46_13030). Alternatively: Coproporphyrinogen III + 2 S-Adenosyl-L-methionine <=> Protoporphyrinogen IX + 2 CO2 + 2 L-Methionine + 2 5'-Deoxyadenosine (R06895, EC 1.3.98.3). Catalysed by oxygen-independent coproporphyrinogen III oxidase: hemN (GYM46_12625), hemN (GYM46_14210).
9. Protoporphyrinogen IX => Protoporphyrin. Protoporphyrinogen IX + 3 Acceptor <=> Protoporphyrin + 3 Reduced acceptor (R12605, EC 1.3.99.-). Catalysed by protoporphyrinogen IX oxidase: GYM46_07440, GYM46_00385.
10. Protoporphyrin => Heme. Protoporphyrin + Fe2+ <=> Heme + 2 H+ (R00310, EC 4.98.1.1). Catalysed by protoporphyrin/coproporphyrin ferrochelatase: hemH (GYM46_07445).

Siroheme biosynthesis, glutamyl-tRNA => siroheme (module M00846, partly present):
1. L-Glutamyl-tRNA(Glu) => (S)-4-Amino-5-oxopentanoate. Reaction R04109. No gene is listed for this step.
2. (S)-4-Amino-5-oxopentanoate => 5-Aminolevulinate. Reaction R02272. No gene is listed for this step.
3. 5-Aminolevulinate => Porphobilinogen. Reaction R00036 (hemB), as in step 4 of module M00121.
4. Porphobilinogen => Hydroxymethylbilane. Reaction R00084 (hemC), as in step 5 of module M00121.
5. Hydroxymethylbilane => Uroporphyrinogen III. Reaction R03165 (GYM46_04645), as in step 6 of module M00121.
6. Uroporphyrinogen III => Precorrin 2. 2 S-Adenosyl-L-methionine + Uroporphyrinogen III <=> 2 S-Adenosyl-L-homocysteine + Precorrin 2 (R03194, EC 2.1.1.107). Catalysed by uroporphyrin-III C-methyltransferase / precorrin-2 dehydrogenase / sirohydrochlorin ferrochelatase: cobA (GYM46_03425), GYM46_14290; uroporphyrin-III C-methyltransferase: cobA (GYM46_14320).
7. Precorrin 2 => Sirohydrochlorin. Precorrin 2 + NAD+ <=> Sirohydrochlorin + NADH + H+ (R03947, EC 1.3.1.76). Catalysed by uroporphyrin-III C-methyltransferase / precorrin-2 dehydrogenase / sirohydrochlorin ferrochelatase: cobA, GYM46_14290.
8. Sirohydrochlorin => Siroheme. Siroheme + 2 H+ <=> Fe2+ + Sirohydrochlorin (R02864, EC 4.99.1.4). Catalysed by uroporphyrin-III C-methyltransferase / precorrin-2 dehydrogenase / sirohydrochlorin ferrochelatase: cobA, GYM46_14290.

Further reactions:
* Hydrogenobyrinate a,c diamide => Cob(II)yrinate a,c diamide. Hydrogenobyrinate a,c diamide + Cobalt ion + ATP + H2O <=> Cob(II)yrinate a,c diamide + Orthophosphate + ADP + H+ (R05227, EC 6.6.1.2). Catalysed by cobaltochelatase CobS: cobS (GYM46_13795); cobaltochelatase CobT: cobT (GYM46_08190).
* Cob(II)yrinate a,c diamide => Adenosyl cobyrinate a,c diamide. 2 ATP + 2 Cob(II)yrinate a,c diamide + [Reduced NADPH---hemoprotein reductase] <=> 2 Triphosphate + 2 Adenosyl cobyrinate a,c diamide + [Oxidized NADPH---hemoprotein reductase] (R12184, EC 2.5.1.17). Catalysed by cob(I)alamin adenosyltransferase: GYM46_06990.
* Coproporphyrin III => Fe-coproporphyrin III. Fe-coproporphyrin III + 2 H+ <=> Coproporphyrin III + Fe2+ (R11329, EC 4.99.1.9). Catalysed by protoporphyrin/coproporphyrin ferrochelatase: hemH.
* Glycine => 5-Aminolevulinate. Succinyl-CoA + Glycine <=> 5-Aminolevulinate + CoA + CO2 (R00830, EC 2.3.1.37). Catalysed by 5-aminolevulinate synthase: hemA (GYM46_16195).
* Cob(I)yrinate a,c diamide => Adenosyl cobyrinate a,c diamide. Cob(I)yrinate a,c diamide + ATP <=> Adenosyl cobyrinate a,c diamide + Triphosphate (R05220, EC 2.5.1.17). Catalysed by cob(I)alamin adenosyltransferase: GYM46_06990.
* Uroporphyrinogen I => Coproporphyrinogen I. Uroporphyrinogen I <=> Coproporphyrinogen I + 4 CO2 (R04972, EC 4.1.1.37). Catalysed by uroporphyrinogen decarboxylase: GYM46_07450.
* Fe2+ => Fe3+. Oxygen + 4 Fe2+ + 4 H+ <=> 4 Fe3+ + 2 H2O (R00078, EC 1.16.3.1). Catalysed by bacterioferritin: bfr (GYM46_13330).
* Heme => Heme O. Heme + H2O + trans,trans-Farnesyl diphosphate <=> Heme O + Diphosphate (R07411, EC 2.5.1.141). Catalysed by heme o synthase: GYM46_11155.
* Heme O => Heme A. Heme O + H2O + 2 Acceptor <=> Heme A + 2 Reduced acceptor (R07412, EC 1.17.99.9). Catalysed by heme a synthase: GYM46_15490.
* Heme => Biliverdin-IX-delta + Fe2+. Heme + 3 Reduced acceptor + 3 Oxygen <=> Biliverdin-IX-delta + CO + Fe2+ + 3 Acceptor + 3 H2O (R11816, EC 1.14.99.58). Catalysed by heme oxygenase (biliverdin-IX-beta and delta-forming): GYM46_14985.
* Heme => Biliverdin-IX-beta + Fe2+. Heme + 3 Reduced acceptor + 3 Oxygen <=> Biliverdin-IX-beta + CO + Fe2+ + 3 Acceptor + 3 H2O (R11817, EC 1.14.99.58). Catalysed by heme oxygenase (biliverdin-IX-beta and delta-forming): GYM46_14985.
* Cob(I)alamin => Cobamide coenzyme. ATP + Cob(I)alamin <=> Triphosphate + Cobamide coenzyme (R01492, EC 2.5.1.17). Catalysed by cob(I)alamin adenosyltransferase: GYM46_06990.
* Cobinamide => Adenosyl cobinamide. ATP + Cobinamide <=> Triphosphate + Adenosyl cobinamide (R07268, EC 2.5.1.17). Catalysed by cob(I)alamin adenosyltransferase: GYM46_06990.
